Organism: Solanum tuberosum
Source: MapMan bin assignment (Mercator4 v7, UniTato)

Genes assigned to this bin (2):
- Soltu.DM.01G027070
- Soltu.DM.04G010800

MapMan bin: Cell wall organisation > cellulose > cellulose synthase complex (CSC) > CSC assembly > regulatory protein *(STELLO)
Identifier: 21.1.1.2.1
Parent bin: Cell wall organisation > cellulose > cellulose synthase complex (CSC) > CSC assembly
